Phosphate and sulfur in Catenuloplanes japonicus NRRL B 16061
Subsystem of EMBL GEMs Catenuloplanes japonicus NRRL B 16061, a genome-scale metabolic model of Catenuloplanes japonicus NRRL B 16061. It holds 7 reactions and 1 gene.
The model file names no subsystems; reactions are grouped by the subsystem or pathway that their identifiers have in BiGG, VMH, KEGG or MetaCyc, so a group may be only a fragment of its pathway.

- O2 + Ethanesulfonate + Flavin mononucleotide reduced -> Acetaldehyde + FMN + H+ + H2O + Sulfite in the cytosol. FMN dependent monooxygenase  ethanesulfonate, encoded by WP_033340837.1.
- Methanesulfonate + O2 + Flavin mononucleotide reduced -> Formaldehyde + FMN + H+ + H2O + Sulfite in the cytosol. FmnRD dependent monooxygenase  methanesulfonate, encoded by WP_033340837.1.
- O2 + Butanesulfonate + Flavin mononucleotide reduced -> Butanal + FMN + H+ + H2O + Sulfite in the cytosol. FMN dependent monooxygenase  butanesulfonate, encoded by WP_033340837.1.
- O2 + Flavin mononucleotide reduced + Hexanesulfonate -> FMN + H+ + H2O + Sulfite + Hexanal in the cytosol. FMN dependent monooxygenase  hexanesulfonate, encoded by WP_033340837.1.
- O2 + Taurine + Flavin mononucleotide reduced -> FMN + H+ + H2O + Sulfite + Aminoacetaldehyde in the cytosol. FMN dependent monooxygenase  taurine, encoded by WP_033340837.1.
- O2 + Flavin mononucleotide reduced + Sulfoacetate -> FMN + Glyoxylate + H+ + H2O + Sulfite in the cytosol. FMN dependent monooxygenase  sulfoacetate, encoded by WP_033340837.1.
- O2 + Flavin mononucleotide reduced + Isethionate -> FMN + Glycolaldehyde + H+ + H2O + Sulfite in the cytosol. FMN dependent monooxygenase  isethionate, encoded by WP_033340837.1.